One subsystem of Gut microbiome atlas model msp_0068, a genome-scale metabolic model of [Eubacterium] rectale (metagenomic species pangenome msp_0068): 21 reactions.
The model file names no subsystems; reactions are grouped by the subsystem or pathway that their identifiers have in BiGG, VMH, KEGG or MetaCyc, so a group may be only a fragment of its pathway.

1. UDPglucose 4-epimerase, EC 5.1.3.2
   UDP-glucose <-> UDP-galactose  (cytosol)

2. UDP-D-galactopyranose furanomutase, EC 5.4.99.9
   UDP-galactose <-> UDP-D-galacto-1,4-furanose  (cytosol)

3. UDPglucose:alpha-D-galactose-1-phosphate uridylyltransferase, EC 2.7.7.12
   UDP-glucose + D-Galactose 1-phosphate <-> UDP-galactose + Glucose-1-phosphate  (cytosol)

4. Galactosylglycerol galactohydrolase, EC 3.2.1.22
   H2O + Galactosylglycerol -> Glycerol + Galactose  (cytosol)

5. ATP:D-galactose 1-phosphotransferase, EC 2.7.1.6
   ATP + Galactose -> ADP + D-Galactose 1-phosphate  (cytosol)

6. D-Galactose:NAD+ 1-oxidoreductase, EC 1.1.1.21
   NADH + H+ + Galactose <-> NAD + Dulcose  (cytosol)

7. D-Galactose:NADP+ 1-oxidoreductase, EC 1.1.1.21
   NADPH + H+ + Galactose <-> NADP + Dulcose  (cytosol)

8. 1-alpha-D-Galactosyl-myo-inositol galactohydrolase, EC 3.2.1.22
   H2O + Galactinol -> Galactose + L-Inositol  (cytosol)

9. Epimelibiose galactohydrolase, EC 3.2.1.22
   H2O + Epimelibiose -> Galactose + D-Mannose  (cytosol)

10. Melibiitol galactohydrolase, EC 3.2.1.22
   H2O + Melibiitol -> Galactose + Sorbitol  (cytosol)

11. ATP:D-tagatose-6-phosphate 1-phosphotransferase, EC 2.7.1.11, 2.7.1.144, 2.7.1.145, 2.7.1.56
   ATP + D-Tagatose 6-phosphate -> ADP + D-Tagatose 1,6-biphosphate  (cytosol)

12. ITP:D-Tagatose 6-phosphate 1-phosphotransferase, EC 2.7.1.11
   ITP + D-Tagatose 6-phosphate <-> IDP + D-Tagatose 1,6-biphosphate  (cytosol)

13. CTP:D-Tagatose 6-phosphate 1-phosphotransferase, EC 2.7.1.11
   CTP + D-Tagatose 6-phosphate -> CDP + D-Tagatose 1,6-biphosphate  (cytosol)

14. UTP:D-Tagatose 6-phosphate 1-phosphotransferase, EC 2.7.1.11
   UTP + D-Tagatose 6-phosphate -> UDP + D-Tagatose 1,6-biphosphate  (cytosol)

15. a-galactosidase (stachyose), EC 3.2.1.22
   H2O + Stachyose -> Galactose + Melitose  (cytosol)

16. Raffinose galactohydrolase, EC 3.2.1.22
   H2O + Melitose -> Sucrose + Galactose  (cytosol)

17. alpha-D-Glucoside glucohydrolase, EC 3.2.1.20, 3.2.1.26, 3.2.1.48
   H2O + Sucrose -> D-Glucose + D-Fructose  (cytosol)

18. Raffinose fructohydrolase, EC 3.2.1.26
   H2O + Melitose -> D-Fructose + Melibiose  (cytosol)

19. alpha-D-Glucoside glucohydrolase, EC 3.2.1.20, 3.2.1.22
   H2O + Melibiose -> D-Glucose + Galactose  (cytosol)

20. Stachyose fructohydrolase, EC 3.2.1.26
   H2O + Stachyose -> D-Fructose + Manninotriose  (cytosol)

21. rxn03838, EC 3.2.1.22
   H2O + Manninotriose -> Galactose + Melibiose  (cytosol)

Subsystem: Galactose metabolism